Organism: Mus musculus (translated from human by orthology)
Evidence: text mining, prediction, high-throughput screens or automatic expansion of pathway diagrams; not curated as such by hand

Text-mined or predicted regulation:
- Hif1a (Hypoxia-inducible factor 1-alpha) regulates transcription of [this gene product] [HTRIdb, PAZAR, DoRothEA confidence D; PMID 19828020]
- Transcription factors without a cited paper, each regulates transcription of [this gene product]: Ctcf, E2f1, Egr1, Epas1, Ets1, Fos, Mitf, Stat1, Tfap2c [PAZAR, DoRothEA confidence D]; Nfyb, Zbtb7a [ENCODE-proximal]; Srf [ARACNe-GTEx, ENCODE-proximal, ReMap, DoRothEA confidence C]

Target: Sertad1
Identifier: Q9JL10
Protein name: SERTA domain-containing protein 1